Murein Recycling in Agrobacterium albertimagni AOL15
Subsystem of EMBL GEMs Agrobacterium albertimagni AOL15, a genome-scale metabolic model of Agrobacterium albertimagni AOL15. It holds 30 reactions and 22 genes.
The model file names no subsystems; reactions are grouped by the subsystem or pathway that their identifiers have in BiGG, VMH, KEGG or MetaCyc, so a group may be only a fragment of its pathway.

1. Murein D,D-endopeptidase (murein5px4p) (periplasm) (MDDEP3pp)
   H2O + Two disacharide linked murein units, pentapeptide crosslinked tetrapeptide (A2pm->D-ala) (middle of chain) -> Two linked disacharide pentapeptide and tetrapeptide murein units (uncrosslinked, middle of chain)  (periplasm)
   Genes: WP_006725215.1

2. Murein D,D-endopeptidase (murein4px4px4p) (periplasm) (MDDEP4pp)
   H2O + Three disacharide linked murein units (tetrapeptide crosslinked tetrapeptide (A2pm->D-ala) & tetrapeptide corsslinked tetrapeptide (A2pm->D-ala)) (middle of chain) -> Three disacharide linked murein units (tetrapeptide crosslinked tetrapeptide (A2pm->D-ala), one uncrosslinked tetrapaptide) (middle of chain)  (periplasm)
   Genes: WP_006725215.1

3. Murein lytic transglycosylase (murein4px4p4p) (periplasm) (MLTGY4pp)
   Three disacharide linked murein units (tetrapeptide crosslinked tetrapeptide (A2pm->D-ala), one uncrosslinked tetrapaptide) (middle of chain) -> N-Acetyl-D-glucosamine(anhydrous)N-Acetylmuramyl-tetrapeptide + Two disacharide linked murein units, tetrapeptide corsslinked tetrapeptide (A2pm->D-ala) (middle of chain)  (periplasm)
   Genes: WP_006724206.1 or WP_006725251.1 or WP_006727359.1 or WP_040300776.1

4. N-Acetyl-D-glucosamine(anhydrous)N-Acetylmuramyl-tetrapeptide amidase (periplasm) (AGM4PApp)
   N-Acetyl-D-glucosamine(anhydrous)N-Acetylmuramyl-tetrapeptide + H2O -> L-alanine-D-glutamate-meso-2,6-diaminoheptanedioate-D-alanine + N-Acetyl-D-glucosamine(anhydrous)N-Acetylmuramic acid  (periplasm)
   Genes: WP_006727652.1

5. Tetrapeptide (LalaDgluMdapDala) transport via ABC system (periplasm) (4PEPTabcpp)
   ATP [cytosol] + H2O [cytosol] + L-alanine-D-glutamate-meso-2,6-diaminoheptanedioate-D-alanine [periplasm] -> L-alanine-D-glutamate-meso-2,6-diaminoheptanedioate-D-alanine [cytosol] + ADP [cytosol] + H+ [cytosol] + Phosphate [cytosol]
   Genes: (WP_006725910.1 and WP_006727048.1 and WP_006727335.1 and WP_006727336.1 and WP_006727337.1) or (WP_006727048.1 and WP_006727335.1 and WP_006727336.1 and WP_006727337.1 and WP_006728249.1)

6. Tetrapeptide L,D-carboxypeptidase (4PCP)
   L-alanine-D-glutamate-meso-2,6-diaminoheptanedioate-D-alanine + H2O -> L-alanine-D-glutamate-meso-2,6-diaminoheptanedioate + D-Alanine  (cytosol)

7. L-alanyl-gamma-D-glutamyl-meso-diaminopimelate hydrolase (LADGMDH)
   L-alanine-D-glutamate-meso-2,6-diaminoheptanedioate + H2O -> Meso-2,6-Diaminoheptanedioate + L-alanine-D-glutamate  (cytosol)

8. L-alanyl-gamma-glutamate epimerase (ALAGLUE), EC 5.1.1.20
   L-alanine-D-glutamate <-> L-alanine-L-glutamate  (cytosol)
   Genes: WP_006726801.1

9. L-alanyl-gamma-L-glutamate peptidase (LALGP), EC 3.4.13.18
   L-alanine-L-glutamate + H2O -> L-Alanine + L-Glutamate  (cytosol)

10. UDP-N-acetylmuramate:L-alanyl-gamma-D-glutamyl-meso-diaminopimelate ligase (UM3PL)
   L-alanine-D-glutamate-meso-2,6-diaminoheptanedioate + ATP + UDP-N-acetylmuramate -> ADP + H+ + Phosphate + UDP-N-acetylmuramoyl-L-alanyl-D-gamma-glutamyl-meso-2,6-diaminopimelate  (cytosol)

11. GlcNAc-anhMurNAc tetrapeptide transport in via proton symport (periplasm) (AGM4Pt2pp)
   N-Acetyl-D-glucosamine(anhydrous)N-Acetylmuramyl-tetrapeptide [periplasm] + H+ [periplasm] -> N-Acetyl-D-glucosamine(anhydrous)N-Acetylmuramyl-tetrapeptide [cytosol] + H+ [cytosol]

12. N-Acetyl-D-glucosamine(anhydrous)N-Acetylmuramyl-tetrapeptide amidase (AGM4PA)
   N-Acetyl-D-glucosamine(anhydrous)N-Acetylmuramyl-tetrapeptide + H2O -> L-alanine-D-glutamate-meso-2,6-diaminoheptanedioate-D-alanine + N-Acetyl-D-glucosamine(anhydrous)N-Acetylmuramic acid  (cytosol)
   Genes: WP_006725927.1

13. N-Acetyl-D-glucosamine(anhydrous)N-Acetylmuramyl beta -1,4-N-acetylglucosaminidase (AGMH)
   N-Acetyl-D-glucosamine(anhydrous)N-Acetylmuramic acid + H2O -> N-Acetyl-D-glucosamine + 1,6-anhydrous-N-Acetylmuramate  (cytosol)
   Genes: WP_040300889.1

14. N-acetylglucosamine kinase (ACGAMK), EC 2.7.1.59
   N-Acetyl-D-glucosamine + ATP -> N-Acetyl-D-glucosamine 6-phosphate + ADP + H+  (cytosol)
   Genes: WP_006724769.1

15. 1,6-anhydrous-N-Acetylmuramate kinase (ANHMK)
   1,6-anhydrous-N-Acetylmuramate + ATP + H2O -> N-acetylmuramate 6-phosphate + ADP + H+  (cytosol)
   Genes: WP_083872991.1

16. N-Acetyl-D-glucosamine(anhydrous)N-Acetylmuramyl-tetrapeptide L,D-carboxypeptidase (AGM4PCP)
   N-Acetyl-D-glucosamine(anhydrous)N-Acetylmuramyl-tetrapeptide + H2O -> D-Alanine + N-Acetyl-D-glucosamine(anhydrous)N-Acetylmuramyl-tripeptide  (cytosol)

17. N-Acetyl-D-glucosamine(anhydrous)N-Acetylmuramyl-tripeptide amidase (AGM3PA)
   N-Acetyl-D-glucosamine(anhydrous)N-Acetylmuramyl-tripeptide + H2O -> L-alanine-D-glutamate-meso-2,6-diaminoheptanedioate + N-Acetyl-D-glucosamine(anhydrous)N-Acetylmuramic acid  (cytosol)
   Genes: WP_006725927.1

18. N-Acetyl-D-glucosamine(anhydrous)N-Acetylmuramyl-tripeptide beta -1,4-N-acetylglucosaminidase (AGM3PH)
   N-Acetyl-D-glucosamine(anhydrous)N-Acetylmuramyl-tripeptide + H2O -> N-Acetyl-D-glucosamine + 1,6-anhydrous-N-Acetylmuramyl-tripeptide  (cytosol)
   Genes: WP_040300889.1

19. Anhydrous-N-Acetylmuramyl-tripeptide amidase (AM3PA)
   1,6-anhydrous-N-Acetylmuramyl-tripeptide + H2O -> L-alanine-D-glutamate-meso-2,6-diaminoheptanedioate + 1,6-anhydrous-N-Acetylmuramate  (cytosol)
   Genes: WP_006725927.1

20. N-Acetyl-D-glucosamine(anhydrous)N-Acetylmuramyl-tetrapeptide beta -1,4-N-acetylglucosaminidase (AGM4PH)
   N-Acetyl-D-glucosamine(anhydrous)N-Acetylmuramyl-tetrapeptide + H2O -> N-Acetyl-D-glucosamine + 1,6-anhydrous-N-Acetylmuramyl-tetrapeptide  (cytosol)
   Genes: WP_040300889.1

21. Anhydrous-N-Acetylmuramyl-tetrapeptide amidase (AM4PA)
   1,6-anhydrous-N-Acetylmuramyl-tetrapeptide + H2O -> L-alanine-D-glutamate-meso-2,6-diaminoheptanedioate-D-alanine + 1,6-anhydrous-N-Acetylmuramate  (cytosol)
   Genes: WP_006725927.1

22. Murein D,D-endopeptidase (murein4px4p) (periplasm) (MDDEP1pp)
   H2O + Two disacharide linked murein units, tetrapeptide corsslinked tetrapeptide (A2pm->D-ala) (middle of chain) -> Two linked disacharide tetrapeptide murein units (uncrosslinked, middle of chain)  (periplasm)
   Genes: WP_006725215.1

23. Murein lytic transglycosylase (murein4p4p) (periplasm) (MLTGY1pp)
   Two linked disacharide tetrapeptide murein units (uncrosslinked, middle of chain) -> 2 N-Acetyl-D-glucosamine(anhydrous)N-Acetylmuramyl-tetrapeptide  (periplasm)
   Genes: WP_006724206.1 or WP_006725251.1 or WP_006727359.1 or WP_040300776.1

24. Murein L,D-endopeptidase (murein3px3p) (periplasm) (MLDEP1pp)
   H2O + Two disacharide linked murein units, tripeptide crosslinked tripeptide (A2pm->A2pm) (middle of chain) -> Two linked disacharide tripeptide murein units (uncrosslinked, middle of chain)  (periplasm)
   Genes: WP_006726647.1 or WP_006728076.1 or WP_040300009.1 or WP_040300888.1 or WP_085942905.1

25. Murein lytic transglycosylase (murein3p3p) (periplasm) (MLTGY3pp)
   Two linked disacharide tripeptide murein units (uncrosslinked, middle of chain) -> 2 N-Acetyl-D-glucosamine(anhydrous)N-Acetylmuramyl-tripeptide  (periplasm)
   Genes: WP_006724206.1 or WP_006725251.1 or WP_006727359.1 or WP_040300776.1

26. N-Acetyl-D-glucosamine(anhydrous)N-Acetylmuramyl-tripeptide amidase (periplasm) (AGM3PApp)
   N-Acetyl-D-glucosamine(anhydrous)N-Acetylmuramyl-tripeptide + H2O -> L-alanine-D-glutamate-meso-2,6-diaminoheptanedioate + N-Acetyl-D-glucosamine(anhydrous)N-Acetylmuramic acid  (periplasm)
   Genes: WP_006727652.1

27. Tripeptide (LalaDgluMdap) transport via ABC system (periplasm) (3PEPTabcpp)
   ATP [cytosol] + H2O [cytosol] + L-alanine-D-glutamate-meso-2,6-diaminoheptanedioate [periplasm] -> L-alanine-D-glutamate-meso-2,6-diaminoheptanedioate [cytosol] + ADP [cytosol] + H+ [cytosol] + Phosphate [cytosol]
   Genes: (WP_006725910.1 and WP_006727048.1 and WP_006727335.1 and WP_006727336.1 and WP_006727337.1) or (WP_006727048.1 and WP_006727335.1 and WP_006727336.1 and WP_006727337.1 and WP_006728249.1)

28. GlcNAc-anhMurNAc tripeptide transport in via proton symport (periplasm) (AGM3Pt2pp)
   N-Acetyl-D-glucosamine(anhydrous)N-Acetylmuramyl-tripeptide [periplasm] + H+ [periplasm] -> N-Acetyl-D-glucosamine(anhydrous)N-Acetylmuramyl-tripeptide [cytosol] + H+ [cytosol]

29. Murein L,D-endopeptidase (murein5px3p) (periplasm) (MLDEP2pp)
   H2O + Two disacharide linked murein units, pentapeptide corsslinked tripeptide (A2pm->A2pm) (middle of chain) -> Two linked disacharide pentapeptide and tripeptide murein units (uncrosslinked, middle of chain)  (periplasm)
   Genes: WP_006726647.1 or WP_006728076.1 or WP_040300009.1 or WP_040300888.1 or WP_085942905.1

30. Murein lytic transglycosylase (murein4p3p) (periplasm) (MLTGY2pp)
   Two linked disacharide tetrapeptide and tripeptide murein units (uncrosslinked, middle of chain) -> N-Acetyl-D-glucosamine(anhydrous)N-Acetylmuramyl-tripeptide + N-Acetyl-D-glucosamine(anhydrous)N-Acetylmuramyl-tetrapeptide  (periplasm)
   Genes: WP_006724206.1 or WP_006725251.1 or WP_006727359.1 or WP_040300776.1

Genes: WP_006725910.1, WP_006727048.1, WP_006727335.1, WP_006727336.1, WP_006727337.1, WP_006728249.1, WP_006724769.1, WP_006725927.1, WP_006727652.1, WP_040300889.1, WP_006726801.1, WP_083872991.1, WP_006725215.1, WP_006726647.1, WP_006728076.1, WP_040300009.1, WP_040300888.1, WP_085942905.1, WP_006724206.1, WP_006725251.1, WP_006727359.1, WP_040300776.1